One subsystem of Paraburkholderia_fungorum_MAG_06_testmultiplegenomes (TheMEMOLab/SalmonMicrobialGenomeAtlas_SMGA), a genome-scale metabolic model of Paraburkholderia fungorum: 18 reactions and 19 genes.

reaction | equation | compartment | EC | gene rule | PMID
aldehyde dehydrogenase (aminoacetaldehyde, nad[c]) | Aminoacetaldehyde + H2O + NAD+ <-> Glycine + 2 H+ + NADH | cytosol | - | Paraburkholderia_fungorum_MAG_06__testmultiplegenomes.RAST.CDS.698 or Paraburkholderia_fungorum_MAG_06__testmultiplegenomes.RAST.CDS.62 or Paraburkholderia_fungorum_MAG_06__testmultiplegenomes.RAST.CDS.1902 or Paraburkholderia_fungorum_MAG_06__testmultiplegenomes.RAST.CDS.593 or Paraburkholderia_fungorum_MAG_06__testmultiplegenomes.RAST.CDS.414 | -
acetaldehyde dehydrogenase (acetylating) | Acetaldehyde + CoA + NAD+ <-> Acetyl-CoA + H+ + NADH | cytosol | 1.2.1.10 | Paraburkholderia_fungorum_MAG_06__testmultiplegenomes.RAST.CDS.224 | -
Acetyl-CoA:carbon-dioxide ligase (ADP-forming) | Acetyl-CoA + Carboxybiotin-carboxyl-carrier protein -> Holocarboxylase (biotin covalent bound to Lys residue of apoC) + Malonyl-CoA | cytosol | - | Paraburkholderia_fungorum_MAG_06__testmultiplegenomes.RAST.CDS.121 | -
acylphosphatase (2) | Acetyl phosphate + H2O -> Acetate + H+ + phosphate | cytosol | 3.6.1.7 | Paraburkholderia_fungorum_MAG_06__testmultiplegenomes.RAST.CDS.1889 | -
2-Oxogluterate synthase | CO2 + NADH + Succinyl-CoA -> 2-Oxoglutarate + CoA + NAD+ | cytosol | - | - | -
alcohol dehydrogenase (glycerol) | D-Glyceraldehyde + H+ + NADH <-> Glycerol + NAD+ | cytosol | 1.1.1.21, 1.1.1.72 | Paraburkholderia_fungorum_MAG_06__testmultiplegenomes.RAST.CDS.224 | -
Alcohol Dehydrogenase (D-Lactaldehyde) | (R)-lactaldehyde + NAD+ -> H+ + methylglyoxal + NADH | cytosol | - | Paraburkholderia_fungorum_MAG_06__testmultiplegenomes.RAST.CDS.1630 or Paraburkholderia_fungorum_MAG_06__testmultiplegenomes.RAST.CDS.1630 | -
Lactoylglutathione Lyase | Reduced glutathione + methylglyoxal -> (R)-S-lactoylglutathionate(1-) | cytosol | 4.4.1.5 | Paraburkholderia_fungorum_MAG_06__testmultiplegenomes.RAST.CDS.1057 | -
Hydroxyacylglutathione Hydrolase | H2O + (R)-S-lactoylglutathionate(1-) -> Reduced glutathione + H+ + D-lactate | cytosol | 3.1.2.6 | Paraburkholderia_fungorum_MAG_06__testmultiplegenomes.RAST.CDS.1567 | -
D-Lactate dehydrogenase irreversible | 2 Ferricytochrome c + D-lactate -> 2 Ferrocytochrome C + 2 H+ + Pyruvate | cytosol | - | Paraburkholderia_fungorum_MAG_06__testmultiplegenomes.RAST.CDS.1011 | -
D-Lactate Dehydrogenase | D-lactate + NAD+ <-> H+ + NADH + Pyruvate | cytosol | 1.1.1.28 | Paraburkholderia_fungorum_MAG_06__testmultiplegenomes.RAST.CDS.773 | -
pyruvate formate lyase | CoA + Pyruvate -> Acetyl-CoA + Formate | cytosol | 2.3.1.54 | - | -
pyruvate oxidase | H2O + Pyruvate + Ubiquinone-8 -> Acetate + CO2 + Ubiquinol-8 | cytosol | - | Paraburkholderia_fungorum_MAG_06__testmultiplegenomes.RAST.CDS.1808 | -
D-lactate dehydrogenase | D-lactate + Ubiquinone-8 -> Pyruvate + Ubiquinol-8 | cytosol | - | Paraburkholderia_fungorum_MAG_06__testmultiplegenomes.RAST.CDS.773 | -
alcohol dehydrogenase Propanal | H+ + NADH + Propanal <-> NAD+ + 1-Propanol | cytosol | - | Paraburkholderia_fungorum_MAG_06__testmultiplegenomes.RAST.CDS.224 | -
Dihydroxyacetone phosphotransferase | glycerone + Phosphoenolpyruvate -> Dihydroxyacetone phosphate + Pyruvate | cytosol | 2.7.1.121 | Paraburkholderia_fungorum_MAG_06__testmultiplegenomes.RAST.CDS.849 or Paraburkholderia_fungorum_MAG_06__testmultiplegenomes.RAST.CDS.882 | -
Lactaldehyde Dehydrogenase | H2O + (S)-lactaldehyde + NAD+ -> 2 H+ + L-lactate + NADH | cytosol | 1.2.1.22 | Paraburkholderia_fungorum_MAG_06__testmultiplegenomes.RAST.CDS.270 | -
Malic Enzyme (NADP) | L-malate + NADP+ -> CO2 + NADPH + Pyruvate | cytosol | 1.1.1.40 | Paraburkholderia_fungorum_MAG_06__testmultiplegenomes.RAST.CDS.1355 or Paraburkholderia_fungorum_MAG_06__testmultiplegenomes.RAST.CDS.458 | -

Subsystem: Pyruvate metabolism